A KEGG organism pathway
Organism: Carex rostrata (bottle sedge) (Eukaryotes > Plants > Monocots > Sedge family)
Projected from a reference pathway through KEGG orthologs, so not all of it need apply to this organism.
Only part of this genome's gene assignments is listed here.

## Genes
* 144551272: xanthine dehydrogenase/oxidase [K00106; EC 1.17.1.4, 1.17.3.2]
* AGT (144549630): alanine-glyoxylate transaminase / serine-glyoxylate transaminase / serine-pyruvate transaminase [K00830; EC 2.6.1.44, 2.6.1.45, 2.6.1.51]
* MK (144548752): mevalonate kinase [K00869; EC 2.7.1.36]
* 144548514: peroxin-3 [K13336]
* 144571195: peroxin-19 [K13337]
* PEX6 (144569259): peroxin-6 [K13339; EC 3.6.4.-]
* PEX5 (144558245): peroxin-5 [K13342]

Name of this pathway: Peroxisome - Carex rostrata (bottle sedge)
KEGG pathway crot04146
Class: Cellular Processes > Transport and catabolism
